A KEGG organism pathway
Organism: Thermomonas aquatica (Prokaryotes > Bacteria > other Gammaproteobacteria > Thermomonas)
Genes are placed on KEGG's reference pathway by orthology. The organism may not use every step.

Reaction sequence 1
1. L-Serine + L-Homocysteine => L-Cystathionine. L-Serine + L-Homocysteine <=> L-Cystathionine + H2O (R01290, EC 4.2.1.22). Catalysed by cystathionine beta-synthase: FHQ07_06290.
2. L-Cystathionine => L-Cysteine. L-Cystathionine + H2O <=> L-Cysteine + Ammonia + 2-Oxobutanoate (R01001, EC 4.4.1.1). Catalysed by cystathionine gamma-lyase: FHQ07_06285.

Reaction sequence 2 (genes listed for only part of it)
1. L-Methionine => S-Adenosyl-L-methionine. Orthophosphate + Diphosphate + S-Adenosyl-L-methionine <=> ATP + L-Methionine + H2O (R00177, EC 2.5.1.6). Catalysed by S-adenosylmethionine synthetase: FHQ07_11365.
2. S-Adenosyl-L-methionine => S-Adenosyl-L-homocysteine. Reaction R04858. No gene is listed for this step.
3. S-Adenosyl-L-homocysteine => L-Homocysteine. S-Adenosyl-L-homocysteine + H2O <=> Adenosine + L-Homocysteine (R00192, EC 3.13.2.1). Catalysed by adenosylhomocysteinase: FHQ07_11360.
4. L-Serine + L-Homocysteine => L-Cystathionine. Reaction R01290 (FHQ07_06290), as in step 1 of reaction sequence 1.

Reaction sequence 3 (genes listed for only part of it)
1. Tetrahydrofolate <=> 5,10-Methylenetetrahydrofolate. 5,10-Methylenetetrahydrofolate + Glycine + H2O <=> Tetrahydrofolate + L-Serine (R00945, EC 2.1.2.1). Catalysed by glycine hydroxymethyltransferase: FHQ07_05940.
2. 5,10-Methylenetetrahydrofolate <=> 5,10-Methenyltetrahydrofolate. 5,10-Methylenetetrahydrofolate + NADP+ <=> 5,10-Methenyltetrahydrofolate + NADPH (R01220, EC 1.5.1.5). Catalysed by methylenetetrahydrofolate dehydrogenase (NADP+) / methenyltetrahydrofolate cyclohydrolase: folD (FHQ07_00720).
3. 5,10-Methenyltetrahydrofolate <=> 10-Formyltetrahydrofolate. 5,10-Methenyltetrahydrofolate + H2O <=> 10-Formyltetrahydrofolate + H+ (R01655, EC 3.5.4.9). Catalysed by methylenetetrahydrofolate dehydrogenase (NADP+) / methenyltetrahydrofolate cyclohydrolase: folD.
4. 10-Formyltetrahydrofolate <=> Tetrahydrofolate. Reaction R00943. No gene is listed for this step.

Further reactions
  5-Methyltetrahydrofolate <=> Tetrahydrofolate. 5-Methyltetrahydrofolate + L-Homocysteine <=> Tetrahydrofolate + L-Methionine (R00946, EC 2.1.1.13). Catalysed by 5-methyltetrahydrofolate--homocysteine methyltransferase: FHQ07_01320, metH (FHQ07_01325).
  Tetrahydrofolate <=> 5,10-Methylenetetrahydrofolate. [Protein]-S8-aminomethyldihydrolipoyllysine + Tetrahydrofolate <=> Dihydrolipoylprotein + 5,10-Methylenetetrahydrofolate + Ammonia (R04125, EC 2.1.2.10). Catalysed by glycine cleavage system T protein (aminomethyltransferase): gcvT (FHQ07_11440).
  5,10-Methylenetetrahydrofolate <=> Dihydrofolate. dUMP + 5,10-Methylenetetrahydrofolate <=> Dihydrofolate + dTMP (R02101, EC 2.1.1.45). Catalysed by thymidylate synthase: FHQ07_05290.
  Dihydrofolate <=> Tetrahydrofolate. Tetrahydrofolate + NAD+ <=> Dihydrofolate + NADH + H+ (R00936, EC 1.5.1.3). Catalysed by dihydrofolate reductase: FHQ07_05285.
  Dihydrofolate <=> Tetrahydrofolate. Tetrahydrofolate + NADP+ <=> Dihydrofolate + NADPH + H+ (R00939, EC 1.5.1.3). Catalysed by dihydrofolate reductase: FHQ07_05285.
  5,10-Methylenetetrahydrofolate => 5-Methyltetrahydrofolate. 5-Methyltetrahydrofolate + NAD+ <=> 5,10-Methylenetetrahydrofolate + NADH + H+ (R07168, EC 1.5.1.54). Catalysed by methylenetetrahydrofolate reductase (NADH): metF (FHQ07_11350).
  5,10-Methenyltetrahydrofolate => Folinic acid. Folinic acid <=> 5,10-Methenyltetrahydrofolate + H2O (R02300, EC 2.1.2.10). Catalysed by glycine cleavage system T protein (aminomethyltransferase): gcvT.
  Folinic acid => 5,10-Methenyltetrahydrofolate. ATP + Folinic acid + H+ <=> ADP + Orthophosphate + 5,10-Methenyltetrahydrofolate (R02301, EC 6.3.3.2). Catalysed by 5-formyltetrahydrofolate cyclo-ligase: FHQ07_10935.
  5,10-Methenyltetrahydrofolate => Tetrahydrofolate. 5'-Phosphoribosylglycinamide + 5,10-Methenyltetrahydrofolate + H2O <=> 5'-Phosphoribosyl-N-formylglycinamide + Tetrahydrofolate (R04326, EC 2.1.2.2). Catalysed by phosphoribosylglycinamide formyltransferase 1: FHQ07_11840.
  10-Formyltetrahydrofolate <=> Tetrahydrofolate. 10-Formyltetrahydrofolate + 5'-Phosphoribosylglycinamide <=> Tetrahydrofolate + 5'-Phosphoribosyl-N-formylglycinamide (R04325, EC 2.1.2.2). Catalysed by phosphoribosylglycinamide formyltransferase 1: FHQ07_11840.
  10-Formyltetrahydrofolate <=> Tetrahydrofolate. 10-Formyltetrahydrofolate + 1-(5'-Phosphoribosyl)-5-amino-4-imidazolecarboxamide <=> Tetrahydrofolate + 1-(5'-Phosphoribosyl)-5-formamido-4-imidazolecarboxamide (R04560, EC 2.1.2.3). Catalysed by phosphoribosylaminoimidazolecarboxamide formyltransferase / IMP cyclohydrolase: purH (FHQ07_10490).
  Folate => Tetrahydrofolate. Tetrahydrofolate + 2 NAD+ <=> Folate + 2 NADH + 2 H+ (R00937, EC 1.5.1.3). Catalysed by dihydrofolate reductase: FHQ07_05285.
  Folate => Tetrahydrofolate. Tetrahydrofolate + 2 NADP+ <=> Folate + 2 NADPH + 2 H+ (R00940, EC 1.5.1.3). Catalysed by dihydrofolate reductase: FHQ07_05285.
  Folate <=> Dihydrofolate. Dihydrofolate + NAD+ <=> Folate + NADH + H+ (R02235, EC 1.5.1.3). Catalysed by dihydrofolate reductase: FHQ07_05285.
  Folate <=> Dihydrofolate. Dihydrofolate + NADP+ <=> Folate + NADPH + H+ (R02236, EC 1.5.1.3). Catalysed by dihydrofolate reductase: FHQ07_05285.

Other genes on the map
  gcvP (FHQ07_04035): aminomethyl-transferring glycine dehydrogenase [K00281; EC 1.4.4.2]
  lpdA (FHQ07_01435): dihydrolipoyl dehydrogenase [K00382; EC 1.8.1.4]
  lpdA (FHQ07_10140): dihydrolipoyl dehydrogenase [K00382; EC 1.8.1.4]
  gcvH (FHQ07_11445): glycine cleavage system protein GcvH [K02437]

This pathway is One carbon pool by folate - Thermomonas aquatica.
KEGG pathway thes00670
Class: Metabolism > Metabolism of cofactors and vitamins

Modules complete in this genome
  Tetrahydrofolate biosynthesis, GTP => THF (M00126)
  Cysteine biosynthesis, homocysteine + serine => cysteine (M00338)
  Glycine cleavage system (M00621)
